L-serine biosynthesis in Hahella chejuensis KCTC 2396

Class: Amino-acid biosynthesis. Proteins placed by automatic annotation (unreviewed entries).

Sub-pathway: L-serine from 3-phospho-D-glycerate
Step 1 of 3: phosphoglycerate dehydrogenase (EC 1.1.1.95); 2-oxoglutarate reductase (EC 1.1.1.399). Genes: serA (HCH_01646, Q2SLH4)
  (2R)-3-phosphoglycerate + NAD(+) = 3-phosphooxypyruvate + NADH + H(+) [RHEA:12641]
  (R)-2-hydroxyglutarate + NAD(+) = 2-oxoglutarate + NADH + H(+) [RHEA:49612]
Step 3 of 3: phosphoserine phosphatase (EC 3.1.3.3). Genes: serB (HCH_05403, Q2SBA2)
  O-phospho-L-serine + H2O = L-serine + phosphate [RHEA:21208]
  O-phospho-D-serine + H2O = D-serine + phosphate [RHEA:24873]
